Tetrahydrofolate interconversion in Christiangramia salexigens

Class: One-carbon metabolism. Proteins placed by automatic annotation (unreviewed entries).

Member: glycine hydroxymethyltransferase (EC 2.1.2.1). Genes: glyA (LPB144_05885, A0A1L3J4D4)
  (6R)-5,10-methylene-5,6,7,8-tetrahydrofolate + glycine + H2O = (6S)-5,6,7,8-tetrahydrofolate + L-serine [RHEA:15481]
Member: methylenetetrahydrofolate reductase (NADH) (EC 1.5.1.54); methylenetetrahydrofolate reductase [NAD(P)H] (EC 1.5.1.20). Genes: LPB144_07570 (A0A1L3J599)
  (6S)-5-methyl-5,6,7,8-tetrahydrofolate + NAD(+) = (6R)-5,10-methylene-5,6,7,8-tetrahydrofolate + NADH + H(+) [RHEA:19821]
Member: methylenetetrahydrofolate dehydrogenase (NADP(+)) (EC 1.5.1.5); methenyltetrahydrofolate cyclohydrolase (EC 3.5.4.9). Genes: folD (LPB144_12665, A0A1L3J7Y1)
  (6R)-5,10-methylene-5,6,7,8-tetrahydrofolate + NADP(+) = (6R)-5,10-methenyltetrahydrofolate + NADPH [RHEA:22812]
  (6R)-5,10-methenyltetrahydrofolate + H2O = (6R)-10-formyltetrahydrofolate + H(+) [RHEA:23700]
